Guanine degradation in Duganella flavida

Class: Purine metabolism. Proteins placed by automatic annotation (unreviewed entries).

Sub-pathway: xanthine from guanine
Step 1 of 1: guanine deaminase (EC 3.5.4.3). Genes: guaD (GTP46_03770, A0A6L8K6G4)
  guanine + H2O + H(+) = xanthine + NH4(+) [RHEA:14665]
